Organism: Homo sapiens

Components:
1. VPS37C (Vacuolar protein sorting-associated protein 37C, UniProt A5D8V6)
2. HRAS (GTPase HRas, UniProt P01112)
3. ANXA6 (Annexin A6, UniProt P08133)
4. HOXB5 (Homeobox protein Hox-B5, UniProt P09067)
5. RRAS (Ras-related protein R-Ras, UniProt P10301)
6. SRC (Proto-oncogene tyrosine-protein kinase Src, UniProt P12931)
7. GAP43 (Neuromodulin, UniProt P17677)
8. PTPRG (Receptor-type tyrosine-protein phosphatase gamma, UniProt P23470)
9. GNAQ (Guanine nucleotide-binding protein G(q) subunit alpha, UniProt P50148)
10. RAP2B (Ras-related protein Rap-2b, UniProt P61225)
11. CXADR (Coxsackievirus and adenovirus receptor, UniProt P78310)
12. CXCL6 (C-X-C motif chemokine 6, UniProt P80162)
13. CNTN1 (Contactin-1, UniProt Q12860)
14. EFR3A (Protein EFR3 homolog A, UniProt Q14156)
15. ERICH5 (Glutamate-rich protein 5, UniProt Q6P6B1)
16. GJB7 (Gap junction beta-7 protein, UniProt Q6PEY0)
17. GPRIN1 (G protein-regulated inducer of neurite outgrowth 1, UniProt Q7Z2K8)
18. ZDHHC23 (Palmitoyltransferase ZDHHC23, UniProt Q8IYP9)
19. SLC25A41 (Mitochondrial carrier protein SCaMC-3L, UniProt Q8N5S1)
20. CCNYL1 (Cyclin-Y-like protein 1, UniProt Q8N7R7)
21. CCNY (Cyclin-Y, UniProt Q8ND76)
22. SVIP (Small VCP/p97-interacting protein, UniProt Q8NHG7)
23. C12orf75 (Overexpressed in colon carcinoma 1 protein, UniProt Q8TAD7)
24. UBTD2 (Ubiquitin domain-containing protein 2, UniProt Q8WUN7)
25. SMPDL3B (Acid sphingomyelinase-like phosphodiesterase 3b, UniProt Q92485)
26. AIDA (Axin interactor, dorsalization-associated protein, UniProt Q96BJ3)
27. C1orf21 (Uncharacterized protein C1orf21, UniProt Q9H246)
28. GLIPR2 (Golgi-associated plant pathogenesis-related protein 1, UniProt Q9H4G4)
29. DUSP22 (Dual specificity protein phosphatase 22, UniProt Q9NRW4)
30. PAG1 (Phosphoprotein associated with glycosphingolipid-enriched microdomains 1, UniProt Q9NWQ8)
31. PROCR (Endothelial protein C receptor, UniProt Q9UNN8)
32. EFR3B (Protein EFR3 homolog B, UniProt Q9Y2G0)

hu.MAP: huMAP3_12658.1
Evidence: machine learning method evidence used in automatic assertion (ECO:0008004)

Complex: Predicted complex AIDA-ANXA6-C12orf75-C1orf21 and others
Complex Portal accession: CPX-22401